A KEGG organism pathway
Organism: Phocoena phocoena (harbor porpoise) (Eukaryotes > Animals > Mammals > Artiodactyla)
Projected from a reference pathway through KEGG orthologs, so not all of it need apply to this organism.
Only part of this genome's gene assignments is listed here.

## Interactions and regulation (reference wiring, genes placed by orthology)
TRH activates TRHR/136135430 [TRHR].
TRHR/136135430 [TRHR] activates GNAQ group (GNAQ, GNA11, GNB1, GNB2, GNB3, GNB5, GNG2, GNG3, GNG4, GNG5, GNG7, GNG8, GNG10, GNG11, GNG12, GNG13, GNGT1, GNGT2).
GNAQ group activates PLCB2 group (PLCB2, PLCB3, PLCB1, PLCB4).
NPPA activates NPR1 and NPR3.
NPR1 activates 3',5'-Cyclic GMP.
3',5'-Cyclic GMP activates PRKG1/PRKG2.
NPR3 activates GNAI3 group (GNAI3, GNAI1, GNAI2, GNAO1, GNB1, GNB2, GNB3, GNB5, GNG2, GNG3, GNG4, GNG5, GNG7, GNG8, GNG10, GNG11, GNG12, GNG13, GNGT1, GNGT2).
GNAI3 group inhibits ADCY1 group (ADCY1, ADCY2, ADCY3, ADCY4, ADCY5, ADCY6, ADCY7, ADCY8, ADCY9).
ADCY1 group activates 3',5'-Cyclic AMP.
3',5'-Cyclic AMP activates PRKACA/PRKACB.
Urodilatin activates NPR3 and NPR1.
GHRH activates GHRHR.
GHRHR activates GNAS group (GNAS, GNB1, GNB2, GNB3, GNB5, GNG2, GNG3, GNG4, GNG5, GNG7, GNG8, GNG10, GNG11, GNG12, GNG13, GNGT1, GNGT2, 136134397 [GNAS]).
GNAS group activates ADCY1 group.
SST activates SSTR2 group (SSTR2, SSTR3, SSTR4, SSTR5).
SSTR2 group activates GNAI3 group.
GNRH1/136135385 [GNRH] activates GNRHR.
GNRHR activates GNAQ group and GNAS group.
CRH group (CRH, UCN, UCN3, UCN2) activates CRHR1/CRHR2.
CRHR1/CRHR2 activates GNAQ group, GNAI3 group and GNAS group.
NPPB activates NPR1 and NPR3.
NPPC activates NPR2 and NPR3.
NPR2 activates 3',5'-Cyclic GMP.
L-Noradrenaline/L-Adrenaline activates ADRA1A/ADRA1B/ADRA1D, ADRA2A/ADRA2B/ADRA2C and ADRB1/ADRB2.
ADRB1/ADRB2 activates GNAS group and GNAI3 group.
ADRA2A/ADRA2B/ADRA2C activates GNAI3 group.
ADRA1A/ADRA1B/ADRA1D activates GNAQ group.
HCRT activates HCRTR1/HCRTR2.
HCRTR1/HCRTR2 activates GNAQ group and GNAS group.
PRLH activates PRLHR.
PRLHR activates GNAQ group and GNAI3 group.
AGT activates AGTR1 and AGTR2.
AGTR2 activates GNAI3 group.
GNAI3 group activates NOS1.
AGTR1 activates GNAQ group.
HAMP inhibits SLC40A1.
Dopamine activates DRD1/DRD5, DRD2/DRD3/DRD4 and the complex of DRD1 + DRD2.
DRD2/DRD3/DRD4 activates GNAI3 group.
DRD1/DRD5 activates GNAS group.
DRD1 activates GNAQ group.
DRD1 binds DRD2.
PMCH activates MCHR1/MCHR2.
MCHR1/MCHR2 activates GNAQ group and GNAI3 group.
OXT activates OXTR.
OXTR activates GNAQ group.
AVP activates AVPR1A/AVPR1B and AVPR2.
AVPR2 activates GNAQ group.
AVPR1A/AVPR1B activates GNAS group.
IGF1/IGF2 activates IGF1R.
IGF1R activates IRS1 group (IRS1, IRS2, IRS4, 136134682 [IRS3]).
IRS1 group activates PIK3CB group (PIK3CB, PIK3CA, PIK3CD, PIK3R1, PIK3R2, PIK3R3).
INS activates INSR.
INSR activates IRS1 group.
GCG activates GCGR.
GCGR activates GNAS group and GNAQ group.
PENK/PDYN/PNOC activates OPRD1 group (OPRD1, OPRK1, OPRM1, OPRL1).
OPRD1 group activates GNAQ group and GNAI3 group.
TSHB/CGA activates TSHR.
TSHR activates GNAS group and GNAQ group.
136139230 [GH] activates GHR.
GHR activates JAK2.
JAK2 activates STAT5A/136138193 [STAT5B].
beta-Endorphin activates OPRD1 group.
EPO activates EPOR.
EPOR activates JAK2.
GHRL activates GHSR.
GHSR activates GNAS group and GNAQ group.
CALCR/RAMP3 activates GNAS group.
FSHB/CGA/136126339 [FSHB] activates FSHR.
FSHR activates GNAS group.
3',5'-Cyclic AMP activates RAPGEF3/RAPGEF4.
LHB/CGA activates LHCGR.
LHCGR activates GNAS group and GNAQ group.
alpha-Melanotropin/beta-Melanotropin/gamma-Melanotropin activates MC2R/MC3R/MC4R.
MC2R/MC3R/MC4R activates GNAS group, GNAI3 group and GNAQ group.
Corticotropin activates MC2R/MC3R/MC4R.
GAST activates CCKBR.
CCKBR activates GNAQ group and GNA12 group (GNA12, GNA13, GNB1, GNB2, GNB3, GNB5, GNG2, GNG3, GNG4, GNG5, GNG7, GNG8, GNG10, GNG11, GNG12, GNG13, GNGT1, GNGT2).
GNA12 group activates RHOA.
GUCA2A/GUCA2B activates GUCY2C.
GUCY2C activates 3',5'-Cyclic GMP.
CCK activates CCKAR/CCKBR.
CCKAR/CCKBR activates GNAQ group and GNA12 group.
GIP activates GIPR.
GIPR activates GNAS group.
PRL activates PRLR.
PRLR activates JAK2.
JAK2 activates STAT3/STAT5A/136138193 [STAT5B].
Triiodothyronine activates THRB.
VIP activates VIPR1.
VIPR1 activates GNAS group, GNAI3 group and GNAQ group.
Glucagon-like peptide 1 activates GLP1R.
GLP1R activates GNAS group and GNAQ group.
CALCB group (CALCB, 136126599 [CALC], 136126717 [CALC], 136126808 [CALC]) activates CALCR.
CALCR activates GNAS group, GNAI3 group and GNAQ group.
Triiodothyronine activates ITGAV/ITGB3.
ITGAV/ITGB3 activates PLCB2 group and SRC.
Thyroxine activates ITGAV/ITGB3.
Calcitonin gene-related peptide 1/Calcitonin gene-related peptide 2 activates CALCR.
MLN activates MLNR.
AMH activates AMHR2.
AMHR2 activates SMAD1/SMAD5/SMAD9.
AMHR2 binds ACVR1/BMPR1A/BMPR1B.
SMAD1/SMAD5/SMAD9 activates SMAD4.
Estradiol-17beta activates ESR1/ESR2 and GPER1.
GPER1 activates GNAS group.
ESR1/ESR2 activates SRC.
SRC activates PIK3CB group.
PTH activates PTH1R.
PTH1R activates GNAQ group and GNAS group.
PTHLH activates PTH1R.
ADIPOQ activates ADIPOR2/ADIPOR1.
ADIPOR2/ADIPOR1 activates APPL1.
APPL1 activates STK11.
LEP activates LEPR.
LEPR activates JAK2.
THPO activates MPL.
MPL activates JAK2.

## Genes
PIK3CB (136121894): phosphatidylinositol-4,5-bisphosphate 3-kinase catalytic subunit alpha/beta/delta [K00922; EC 2.7.1.153]
PIK3CA (136122218): phosphatidylinositol-4,5-bisphosphate 3-kinase catalytic subunit alpha/beta/delta [K00922; EC 2.7.1.153]
PIK3CD (136137001): phosphatidylinositol-4,5-bisphosphate 3-kinase catalytic subunit alpha/beta/delta [K00922; EC 2.7.1.153]
DIO1 (136127963): type I thyroxine 5'-deiodinase [K01562; EC 1.21.99.4]
PIK3R1 (136120986): phosphoinositide-3-kinase regulatory subunit alpha/beta/delta [K02649]
PIK3R2 (136121133): phosphoinositide-3-kinase regulatory subunit alpha/beta/delta [K02649]
PIK3R3 (136139988): phosphoinositide-3-kinase regulatory subunit alpha/beta/delta [K02649]
ADRA1A (136124083): adrenergic receptor alpha-1A [K04135]
ADRA1B (136120192): adrenergic receptor alpha-1B [K04136]
ADRA1D (136134560): adrenergic receptor alpha-1D [K04137]
ADRA2A (136136250): adrenergic receptor alpha-2A [K04138]
ADRA2B (136133884): adrenergic receptor alpha-2B [K04139]
ADRA2C (136123559): adrenergic receptor alpha-2C [K04140]
ADRB1 (136136155): adrenergic receptor beta-1 [K04141]
ADRB2 (136120511): adrenergic receptor beta-2 [K04142]
DRD1 (136120740): dopamine receptor D1 [K04144]
DRD2 (136126312): dopamine receptor D2 [K04145]
DRD3 (136122302): dopamine receptor D3 [K04146]
DRD4 (136127083): dopamine receptor D4 [K04147]
AGTR1 (136122485): angiotensin II receptor type 1 [K04166]
AGTR2 (136142875): angiotensin II receptor type 2 [K04167]
CCKAR (136123517): cholecystokinin A receptor [K04194]
CCKBR (136126843): cholecystokinin B receptor [K04195]
MC2R (136133047): melanocortin 2 receptor [K04200]
MC3R (136134784): melanocortin 3 receptor [K04201]
MC4R (136132700): melanocortin 4 receptor [K04202]
OPRD1 (136139520): delta-type opioid receptor [K04213]
OPRK1 (136137357): kappa-type opioid receptor [K04214]
OPRM1 (136131795): mu-type opioid receptor [K04215]
OPRL1 (136135533): nociceptin receptor [K04216]
SSTR2 (136138413): somatostatin receptor 2 [K04218]
SSTR3 (136130862): somatostatin receptor 3 [K04219]
SSTR4 (136135254): somatostatin receptor 4 [K04220]
SSTR5 (136134827): somatostatin receptor 5 [K04221]
AVPR1A (136130864): arginine vasopressin receptor 1A [K04226]
AVPR1B (136118123): arginine vasopressin receptor 1B [K04227]
AVPR2 (136142645): arginine vasopressin receptor 2 [K04228]
OXTR (136129000): oxytocin receptor [K04229]
HCRTR1 (136123688): hypocretin (orexin) receptor 1 [K04238]
HCRTR2 (136129036): hypocretin (orexin) receptor 2 [K04239]
GPER1 (136134986): G-protein coupled estrogen receptor 1 [K04246]
FSHR (136133645): follicle stimulating hormone receptor [K04247]
LHCGR (136133708): lutropin-choriogonadotropic hormone receptor [K04248]
TSHR (136118220): thyrotropin receptor [K04249]
GNRHR (136123307): gonadotropin-releasing hormone receptor [K04280]
136135430: thyrotropin-releasing hormone receptor [K04282]
TRHR (136137090): thyrotropin-releasing hormone receptor [K04282]
GHSR (136122287): growth hormone secretagogue receptor [K04284]
PRLHR (136136305): prolactin releasing hormone receptor [K04314]
MCHR1 (136130908): melanin-concentrating hormone receptor 1 [K04320]
PRKACA (136120671): protein kinase A [K04345; EC 2.7.11.11]
PRKACB (136126694): protein kinase A [K04345; EC 2.7.11.11]
GNA12 (136134480): guanine nucleotide-binding protein subunit alpha-12 [K04346]
GNG12 (136129430): guanine nucleotide-binding protein G(I)/G(S)/G(O) subunit gamma-12 [K04347]
RAPGEF4 (136125565): Rap guanine nucleotide exchange factor 4 [K04351]
JAK2 (136124424): Janus kinase 2 [K04447; EC 2.7.10.2]
SMAD4 (136132427): mothers against decapentaplegic homolog 4 [K04501]
RHOA (136129266): Ras homolog gene family, member A [K04513]
INS (136126649): (RefSeq) insulin [K04526]
INSR (136120993): insulin receptor [K04527; EC 2.7.10.1]
GNAO1 (136140604): guanine nucleotide-binding protein G(o) subunit alpha [K04534]
GNB1 (136134186): guanine nucleotide-binding protein G(I)/G(S)/G(T) subunit beta-1 [K04536]
GNB2 (136134426): guanine nucleotide-binding protein G(I)/G(S)/G(T) subunit beta-2 [K04537]
GNB5 (136143692): guanine nucleotide-binding protein subunit beta-5 [K04539]
GNG3 (136126341): guanine nucleotide-binding protein G(I)/G(S)/G(O) subunit gamma-3 [K04540]
GNG4 (136136442): guanine nucleotide-binding protein G(I)/G(S)/G(O) subunit gamma-4 [K04541]
GNG5 (136138463): guanine nucleotide-binding protein G(I)/G(S)/G(O) subunit gamma-5 [K04542]
GNG7 (136121053): guanine nucleotide-binding protein G(I)/G(S)/G(O) subunit gamma-7 [K04543]
GNG8 (136141386): guanine nucleotide-binding protein G(I)/G(S)/G(O) subunit gamma-8 [K04544]
GNG10 (136124599): guanine nucleotide-binding protein G(I)/G(S)/G(O) subunit gamma-10 [K04545]
GNG11 (136128154): guanine nucleotide-binding protein G(I)/G(S)/G(O) subunit gamma-11 [K04546]
GNG13 (136135609): guanine nucleotide-binding protein G(I)/G(S)/G(O) subunit gamma-13 [K04547]
GNGT1 (136128220): guanine nucleotide-binding protein G(T) subunit gamma-T1 [K04548]
GNGT2 (136138838): guanine nucleotide-binding protein G(I)/G(S)/G(O) subunit gamma-T2 [K04549]
CALCR (136127829): calcitonin receptor [K04576]
CRHR1 (136138568): corticotropin releasing hormone receptor 1 [K04578]
CRHR2 (136128601): corticotropin releasing hormone receptor 2 [K04579]
GIPR (136140206): gastric inhibitory polypeptide receptor [K04580]
GLP1R (136128976): glucagon-like peptide 1 receptor [K04581]
GCGR (136138357): glucagon receptor [K04583]
GHRHR (136127860): growth hormone releasing hormone receptor [K04584]
PTH1R (136128718): parathyroid hormone receptor 1 [K04585]
VIPR1 (136129787): vasoactive intestinal peptide receptor 1 [K04589]
GNAI3 (136123316): guanine nucleotide-binding protein G(i) subunit alpha [K04630]
GNAI1 (136128094): guanine nucleotide-binding protein G(i) subunit alpha [K04630]
GNAI2 (136129120): guanine nucleotide-binding protein G(i) subunit alpha [K04630]
GNAS (136134396): guanine nucleotide-binding protein G(s) subunit alpha [K04632]
136134397: guanine nucleotide-binding protein G(s) subunit alpha [K04632]
GNAQ (136124484): guanine nucleotide-binding protein G(q) subunit alpha [K04634]
GNA11 (136120669): guanine nucleotide-binding protein subunit alpha-11 [K04635]
GNA13 (136138524): guanine nucleotide-binding protein subunit alpha-13 [K04639]
AMH (136120519): (RefSeq) muellerian-inhibiting factor [K04665]
AMHR2 (136131019): anti-mullerian hormone receptor type-2 [K04672; EC 2.7.11.30]
BMPR1A (136135930): bone morphogenetic protein receptor type-1A [K04673; EC 2.7.11.30]
ACVR1 (136125552): activin receptor type-1 [K04675; EC 2.7.11.30]
SMAD1 (136123880): mothers against decapentaplegic homolog 1 [K04676]
STAT3 (136139003): signal transducer and activator of transcription 3 [K04692]
MCHR2 (136132215): melanin-concentrating hormone receptor 2 [K05054]
LEPR (136128454): (RefSeq) leptin receptor [K05062]
EPOR (136120952): (RefSeq) erythropoietin receptor [K05079]
GHR (136119904): (RefSeq) growth hormone receptor [K05080]
PRLR (136120588): (RefSeq) prolactin receptor isoform X1 [K05081]
MPL (136130438): (RefSeq) thrombopoietin receptor [K05082]
IGF1R (136118169): insulin-like growth factor 1 receptor [K05087; EC 2.7.10.1]
CCK (136129591): (RefSeq) cholecystokinin [K05226]
POMC (136133673): (RefSeq) pro-opiomelanocortin [K05228]
PMCH (136131118): (RefSeq) pro-MCH [K05229]
SST (136122523): (RefSeq) somatostatin [K05237]
AVP (136134512): (RefSeq) vasopressin-neurophysin 2-copeptin [K05242]
OXT (136134526): (RefSeq) oxytocin-neurophysin 1 [K05243]
HCRT (136138807): (RefSeq) hypocretin neuropeptide precursor [K05246]
136126339: follitropin subunit beta [K05250]
FSHB (136126986): (RefSeq) follitropin subunit beta [K05250]
TSHB (136126627): (RefSeq) thyrotropin subunit beta [K05251]
GNRH1 (136124688): (RefSeq) progonadoliberin-1 [K05252]
136135385: LOW QUALITY PROTEIN: progonadoliberin-2 [K05252]
TRH (136130011): (RefSeq) thyrotropin releasing hormone [K05253]
GHRL (136128891): (RefSeq) appetite-regulating hormone [K05254]
CRH (136137222): (RefSeq) corticoliberin [K05256]
UCN3 (136119288): (RefSeq) urocortin-3 [K05257]
UCN2 (136129994): (RefSeq) urocortin-2 [K05257]
GIP (136138754): (RefSeq) gastric inhibitory polypeptide [K05258]
GCG (136125838): (RefSeq) pro-glucagon isoform X1 [K05259]
GHRH (136135116): (RefSeq) somatoliberin [K05260]
PTH (136127312): (RefSeq) parathyroid hormone [K05261]
VIP (136132081): (RefSeq) VIP peptides [K05264]
MLN (136129609): (RefSeq) LOW QUALITY PROTEIN: promotilin [K05265]
MLNR (136137518): motilin receptor [K05266]
PRLH (136126106): (RefSeq) prolactin-releasing peptide [K05269]
LEP (136128600): (RefSeq) leptin [K05424]
EPO (136134701): (RefSeq) erythropoietin [K05437]
136139230: somatotropin [K05438]
PRL (136129314): (RefSeq) prolactin isoform X1 [K05439]
IGF1 (136130428): (RefSeq) insulin-like growth factor I isoform X1 [K05459]
SRC (136134900): tyrosine-protein kinase Src [K05704; EC 2.7.10.2]
DRD5 (136123230): dopamine receptor D5 [K05840]
PLCB2 (136119099): phosphatidylinositol phospholipase C, beta [K05858; EC 3.1.4.11]
PLCB3 (136127414): phosphatidylinositol phospholipase C, beta [K05858; EC 3.1.4.11]
PLCB1 (136134846): phosphatidylinositol phospholipase C, beta [K05858; EC 3.1.4.11]
PLCB4 (136135183): phosphatidylinositol phospholipase C, beta [K05858; EC 3.1.4.11]
ITGAV (136126124): integrin alpha V [K06487]
ITGB3 (136138537): integrin beta 3 [K06493]
THPO (136122436): (RefSeq) thrombopoietin isoform X1 [K06854]
IRS2 (136137568): insulin receptor substrate 2 [K07187]
ADIPOQ (136122198): (RefSeq) adiponectin [K07296]
ADIPOR2 (136130398): adiponectin receptor [K07297]
ADIPOR1 (136134378): adiponectin receptor [K07297]
STK11 (136120703): serine/threonine-protein kinase 11 [K07298; EC 2.7.11.1]
PRKG1 (136136425): cGMP-dependent protein kinase 1 [K07376; EC 2.7.11.12]
GNB3 (136130636): guanine nucleotide-binding protein G(I)/G(S)/G(T) subunit beta-3 isoform X1 [K07825]
GNG2 (136118260): guanine nucleotide-binding protein G(I)/G(S)/G(O) subunit gamma-2 [K07826]
RAPGEF3 (136130937): Rap guanine nucleotide exchange factor 3 [K08014]
ADCY1 (136128092): adenylate cyclase 1 [K08041; EC 4.6.1.1]
ADCY2 (136121362): adenylate cyclase 2 [K08042; EC 4.6.1.1]
ADCY3 (136133971): adenylate cyclase 3 [K08043; EC 4.6.1.1]
ADCY4 (136119154): adenylate cyclase 4 [K08044; EC 4.6.1.1]
ADCY5 (136122921): adenylate cyclase 5 [K08045; EC 4.6.1.1]
ADCY6 (136131503): adenylate cyclase 6 [K08046; EC 4.6.1.1]
ADCY7 (136140403): adenylate cyclase 7 [K08047; EC 4.6.1.1]
ADCY8 (136137279): adenylate cyclase 8 [K08048; EC 4.6.1.1]
ADCY9 (136134798): adenylate cyclase 9 [K08049; EC 4.6.1.1]
SLC16A10 (136132167): MFS transporter, MCT family, solute carrier family 16 (monocarboxylic acid transporters), member 10 [K08187]
THRB (136122954): thyroid hormone receptor beta [K08362]
RAMP3 (136128387): receptor activity-modifying protein 3 [K08449]
LHB (136140524): (RefSeq) lutropin subunit beta [K08521]
CGA (136131947): (RefSeq) glycoprotein hormones alpha chain [K08522]
ESR1 (136131778): estrogen receptor alpha [K08550]
ESR2 (136118651): estrogen receptor beta [K08551]
APPL1 (136128792): DCC-interacting protein 13 alpha [K08733]
SLCO1C1 (136130371): solute carrier organic anion transporter family, member 1C [K08747]
AGT (136136333): (RefSeq) angiotensinogen [K09821]
STAT5A (136138265): signal transducer and activator of transcription 5A [K11223]
136138193: signal transducer and activator of transcription 5B [K11224]
GUCY2C (136130402): heat-stable enterotoxin receptor [K12320; EC 4.6.1.2]
NPR1 (136119467): atrial natriuretic peptide receptor 1 [K12323; EC 4.6.1.2]
NPR2 (136124668): atrial natriuretic peptide receptor 2 [K12324; EC 4.6.1.2]
NPR3 (136120532): atrial natriuretic peptide clearance receptor [K12325]
CALCB (136126563): (RefSeq) calcitonin gene-related peptide 2 isoform X1 [K12332]
136126599: calcitonin gene-related peptide 1-like isoform X1 [K12332]
136126717: calcitonin receptor-stimulating peptide 1-like [K12332]
136126808: calcitonin receptor-stimulating peptide 2-like [K12332]
NPPA (136125313): (RefSeq) natriuretic peptides A [K12334]
NPPB (136142760): (RefSeq) natriuretic peptides B [K12335]
NPPC (136125804): (RefSeq) C-type natriuretic peptide [K12336]
NOS1 (136132643): nitric-oxide synthase, brain [K13240; EC 1.14.13.39]
BMPR1B (136123945): bone morphogenetic protein receptor type-1B [K13578; EC 2.7.11.30]
GAST (136138894): (RefSeq) gastrin [K13768]
IGF2 (136126684): (RefSeq) insulin-like growth factor II isoform X1 [K13769]
SLC40A1 (136125599): solute carrier family 40 (iron-regulated transporter), member 1 [K14685]
HEPHL1 (136126613): hephaestin [K14735; EC 1.16.3.1]
HEPH (136142446): hephaestin [K14735; EC 1.16.3.1]
PDYN (136135138): (RefSeq) proenkephalin-B [K15840]
IRS1 (136125863): insulin receptor substrate 1 [K16172]
SMAD5 (136119909): mothers against decapentaplegic homolog 5 [K16790]
SMAD9 (136137445): mothers against decapentaplegic homolog 9 [K16791]
136134682: insulin receptor substrate 3 [K17445]
IRS4 (136143078): insulin receptor substrate 4 [K17446]
DIO2 (136118699): type II thyroxine 5'-deiodinase [K17904; EC 1.21.99.4]
PENK (136137145): (RefSeq) proenkephalin-A [K18832]
PRKG2 (136123293): cGMP-dependent protein kinase 2 [K19477; EC 2.7.11.12]
PTHLH (136130574): (RefSeq) parathyroid hormone-related protein [K22608]
HAMP (136141275): hepcidin [K23106]
UCN (136134194): (RefSeq) urocortin [K23142]
GUCA2A (136136136): guanylate cyclase activator 2 [K25556]
GUCA2B (136137795): guanylate cyclase activator 2 [K25556]
PNOC (136124712): (RefSeq) prepronociceptin [K25696]

This pathway is Hormone signaling - Phocoena phocoena (harbor porpoise).
KEGG pathway pphc04081
Class: Environmental Information Processing > Signaling molecules and interaction
